# Nitrogen metabolism - Bdellovibrio reynosensis
KEGG pathway brey00910
Organism: Bdellovibrio reynosensis (Prokaryotes > Bacteria > Bdellovibrionota > Bdellovibrio)
Projected from a reference pathway through KEGG orthologs, so not all of it need apply to this organism.
Only part of this genome's gene assignments is listed here.
Class: Metabolism > Energy metabolism

Reactions:
- Nitrite => Nitric oxide. Nitric oxide + H2O + Ferricytochrome c <=> Nitrite + Ferrocytochrome c + H+ (R00783, EC 1.7.2.1). Catalysed by nitrite reductase (NO-forming): nirK (MNR06_01015).
- Nitrite => Nitric oxide. Nitric oxide + H2O + Oxidized azurin <=> Nitrite + Reduced azurin + H+ (R00785, EC 1.7.2.1). Catalysed by nitrite reductase (NO-forming): nirK.
- Nitric oxide => Nitrous oxide. 2 Nitric oxide + 2 Ferrocytochrome c + 2 H+ <=> Nitrous oxide + 2 Ferricytochrome c + H2O (R00294, EC 1.7.2.5). Catalysed by nitric oxide reductase subunit B: MNR06_00965.
- Ammonia => L-Glutamine. ATP + L-Glutamate + Ammonia <=> ADP + Orthophosphate + L-Glutamine (R00253, EC 6.3.1.2). Catalysed by glutamine synthetase: glnA (MNR06_10650).
- L-Glutamate <=> Ammonia. L-Glutamate + NAD+ + H2O <=> 2-Oxoglutarate + Ammonia + NADH + H+ (R00243, EC 1.4.1.3). Catalysed by glutamate dehydrogenase (NAD(P)+): MNR06_08755.
- L-Glutamate <=> Ammonia. L-Glutamate + NADP+ + H2O <=> 2-Oxoglutarate + Ammonia + NADPH + H+ (R00248, EC 1.4.1.3). Catalysed by glutamate dehydrogenase (NAD(P)+): MNR06_08755.
- CO2 => HCO3-. HCO3- + H+ <=> CO2 + H2O (R10092, EC 4.2.1.1). Catalysed by carbonic anhydrase: MNR06_13165; carbonic anhydrase: MNR06_03145.
- 2-Nitropropane => Nitrite. Ethylnitronate + Oxygen + Reduced FMN <=> Acetaldehyde + Nitrite + FMN + H2O (R00025, EC 1.13.12.16). Catalysed by nitronate monooxygenase: MNR06_02760.
